sjapgem S.japonica carotenoid curated: gliotoxin biosynthesis
Organism: Saccharina japonica
3 reactions and 38 genes.

1. 3-benzyl-3,6-dihydroxy-6-(hydroxymethyl)-diketopiperazine glutathione S-transferase
   2 glutathione + 3-benzyl-3,6-dihydroxy-6-(hydroxymethyl)-diketopiperazine => 2 H2O + 3-benzyl-3,6 -bis(glutathione)- 6-(hydroxymethyl)-diketopiperazine  (cytosol)
   Genes: (SJ16882) or (SJ14909) or (SJ21059) or (SJ22287) or (SJ22286) or (SJ22285) or (SJ22284) or (SJ22289) or (SJ20157) or (SJ22288) or (SJ16879) or (SJ16883) or (SJ16880) or (SJ02440) or (SJ02442) or (SJ16877) or (SJ16876) or (SJ02437) or (SJ02439) or (SJ16878) or (SJ16191) or (SJ14641) or (SJ08182) or (SJ03114) or (SJ21179) or (SJ06139) or (SJ12876) or (SJ20094) or (SJ06204) or (SJ21512) or (SJ12557) or (SJ16356) or (SJ21204) or (SJ21926)

2. 3-benzyl-3,6 -bis(glutathione)- 6-(hydroxymethyl)-diketopiperazine γ-glutamyltransferase
   3-benzyl-3,6 -bis(glutathione)- 6-(hydroxymethyl)-diketopiperazine => 3-benzyl-3,6 -bis(cysteinylglycine)- 6-(hydroxymethyl)-diketopiperazine + 2 5-oxo-L-proline  (cytosol)
   Genes: SJ14104

3. FAD-dependent 3-benzyl-3,6 -dithio-6-(hydroxymethyl)-diketopiperazine dithiol oxidase
   3-benzyl-3,6 -dithio-6-(hydroxymethyl)-diketopiperazine + oxygen => hydrogen peroxide + 3-benzyl-3,6 -disulfide-6-(hydroxymethyl)-diketopiperazine  (cytosol)
   Genes: (SJ04031) or (SJ17411) or (SJ11283)